N-acetylneuraminate degradation in Actinomyces ruminicola

Class: Amino-sugar metabolism. Proteins placed by automatic annotation (unreviewed entries).

Sub-pathway: D-fructose 6-phosphate from N-acetylneuraminate
Step 3 of 5: N-acylglucosamine-6-phosphate 2-epimerase (EC 5.1.3.9). Genes: nanE (SAMN05216355_101249, A0A1G9ZCP8)
  an N-acyl-D-glucosamine 6-phosphate = an N-acyl-D-mannosamine 6-phosphate [RHEA:23932]
Step 5 of 5: glucosamine-6-phosphate deaminase (EC 3.5.99.6). Genes: nagB (SAMN05216355_101245, A0A1G9ZJX1)
  alpha-D-glucosamine 6-phosphate + H2O = beta-D-fructose 6-phosphate + NH4(+) [RHEA:12172]
